Organism: Brachypodium distachyon
Source: MapMan bin assignment (PLAZA 5.0)

Genes assigned to this bin (1):
- LOC100837451 (cyclin-SDS-like)

MapMan bin: Cell cycle organisation > cell cycle control > cyclin-dependent regulation > cyclin activities > cyclin (SDS)
Identifier: 13.1.1.1.11
Parent bin: Cell cycle organisation > cell cycle control > cyclin-dependent regulation > cyclin activities
